Organism: Acer truncatum
Source: MapMan bin assignment (PLAZA 5.0)

Biosynthesis (20):
Atru.chr11.1349, Atru.chr11.1357, Atru.chr12.1427, Atru.chr13.2270, Atru.chr13.553, Atru.chr13.687, Atru.chr13.927, Atru.chr2.418, Atru.chr3.265, Atru.chr3.266, Atru.chr3.3532, Atru.chr3.504, Atru.chr4.2696, Atru.chr4.829, Atru.chr5.1069, Atru.chr5.1341, Atru.chr6.1935, Atru.chr6.2165, Atru.chr7.2134, Atru.chr8.2565

Modification and degradation (15):
Atru.chr12.66, Atru.chr12.62, Atru.chr5.1720, Atru.chr8.2325, Atru.chr6.457, Atru.chr13.2415, Atru.chr12.105, Atru.chr2.2243, Atru.chr13.901, Atru.chr8.2266, Atru.chr4.3062, Atru.chr12.60, Atru.chr3.3880, Atru.chr10.1364, Atru.chr12.65

MapMan bin: Cell wall organisation > hemicellulose > xylan
Identifier: 21.2.2
Parent bin: Cell wall organisation > hemicellulose
Child terms with annotated genes: Cell wall organisation > hemicellulose > xylan > biosynthesis (20); Cell wall organisation > hemicellulose > xylan > modification and degradation (15)
